# DCAR_016859 targets

Organism: Daucus carota
Source: PlantRegMap
Method: promoter scan with the factor's binding motif, no further support

Genes with the motif in their promoter (297):
DCAR_000116, DCAR_000310, DCAR_000508, DCAR_000533, DCAR_000626, DCAR_000693, DCAR_000810, DCAR_001014, DCAR_001019, DCAR_001134, DCAR_001324, DCAR_001390, DCAR_001492, DCAR_001602, DCAR_001607, DCAR_001741, DCAR_001911, DCAR_002033, DCAR_002127, DCAR_002227, DCAR_002291, DCAR_002598, DCAR_002939, DCAR_003020, DCAR_003865,
DCAR_003886, DCAR_004090, DCAR_004293, DCAR_004656, DCAR_004844, DCAR_004876, DCAR_004957, DCAR_004988, DCAR_005143, DCAR_005192, DCAR_005226, DCAR_005324, DCAR_005340, DCAR_005555, DCAR_005667, DCAR_005682, DCAR_005693, DCAR_005737, DCAR_005785, DCAR_005954, DCAR_006161, DCAR_006218, DCAR_006264, DCAR_006313, DCAR_006376,
DCAR_006473, DCAR_006746, DCAR_006823, DCAR_006857, DCAR_006930, DCAR_007145, DCAR_007332, DCAR_007362, DCAR_007614, DCAR_007615, DCAR_007625, DCAR_007705, DCAR_007861, DCAR_007864, DCAR_008254, DCAR_008279, DCAR_008536, DCAR_008554, DCAR_008588, DCAR_008619, DCAR_008781, DCAR_009098, DCAR_009311, DCAR_009398, DCAR_009570,
DCAR_009580, DCAR_009649, DCAR_009795, DCAR_009820, DCAR_009972, DCAR_010018, DCAR_010363, DCAR_010503, DCAR_010522, DCAR_010524, DCAR_010646, DCAR_010720, DCAR_010906, DCAR_010921, DCAR_011046, DCAR_011092, DCAR_011234, DCAR_011647, DCAR_011648, DCAR_011862, DCAR_011864, DCAR_012019, DCAR_012092, DCAR_012123, DCAR_012372,
DCAR_012604, DCAR_012793, DCAR_012853, DCAR_013003, DCAR_013097, DCAR_013104, DCAR_013134, DCAR_013166, DCAR_013190, DCAR_013436, DCAR_013441, DCAR_013661, DCAR_013700, DCAR_013878, DCAR_014365, DCAR_014427, DCAR_014708, DCAR_014750, DCAR_014795, DCAR_014884, DCAR_015044, DCAR_015062, DCAR_015096, DCAR_015164, DCAR_015351,
DCAR_015449, DCAR_015476, DCAR_015484, DCAR_015741, DCAR_015745, DCAR_015876, DCAR_016021, DCAR_016070, DCAR_016122, DCAR_016242, DCAR_016253, DCAR_016256, DCAR_016309, DCAR_016522, DCAR_016629, DCAR_016792, DCAR_016799, DCAR_016801, DCAR_016846, DCAR_016914, DCAR_016943, DCAR_017015, DCAR_017018, DCAR_017206, DCAR_017469,
DCAR_017680, DCAR_017745, DCAR_017828, DCAR_017879, DCAR_018081, DCAR_018085, DCAR_018122, DCAR_018368, DCAR_018564, DCAR_018979, DCAR_019027, DCAR_019033, DCAR_019064, DCAR_019161, DCAR_019566, DCAR_019617, DCAR_019697, DCAR_019705, DCAR_019710, DCAR_019845, DCAR_019872, DCAR_020176, DCAR_020533, DCAR_020556, DCAR_020680,
DCAR_021139, DCAR_021208, DCAR_021258, DCAR_021271, DCAR_021281, DCAR_021537, DCAR_021568, DCAR_021652, DCAR_022035, DCAR_022110, DCAR_022526, DCAR_022548, DCAR_022622, DCAR_022640, DCAR_022828, DCAR_022886, DCAR_022899, DCAR_023154, DCAR_023422, DCAR_023457, DCAR_023555, DCAR_023638, DCAR_023718, DCAR_023942, DCAR_023971,
DCAR_024039, DCAR_024227, DCAR_024427, DCAR_024429, DCAR_024706, DCAR_025067, DCAR_025274, DCAR_025346, DCAR_025605, DCAR_025672, DCAR_025727, DCAR_025870, DCAR_025902, DCAR_025938, DCAR_026103, DCAR_026141, DCAR_026360, DCAR_026487, DCAR_026704, DCAR_026848, DCAR_026953, DCAR_027065, DCAR_027081, DCAR_027186, DCAR_027196,
DCAR_027272, DCAR_027281, DCAR_027624, DCAR_027692, DCAR_027812, DCAR_027813, DCAR_027827, DCAR_027868, DCAR_027886, DCAR_027933, DCAR_027935, DCAR_027971, DCAR_028127, DCAR_028144, DCAR_028334, DCAR_028427, DCAR_028525, DCAR_028606, DCAR_028634, DCAR_028730, DCAR_028834, DCAR_028883, DCAR_028936, DCAR_029022, DCAR_029107,
DCAR_029246, DCAR_029247, DCAR_029312, DCAR_029494, DCAR_029508, DCAR_029590, DCAR_029848, DCAR_029860, DCAR_030173, DCAR_030383, DCAR_030385, DCAR_030497, DCAR_030680, DCAR_030866, DCAR_030867, DCAR_030870, DCAR_030945, DCAR_030958, DCAR_030999, DCAR_031003, DCAR_031053, DCAR_031177, DCAR_031288, DCAR_031290, DCAR_031312,
DCAR_031359, DCAR_031374, DCAR_031401, DCAR_031465, DCAR_031472, DCAR_031647, DCAR_031722, DCAR_031759, DCAR_031865, DCAR_032171, DCAR_032202, DCAR_032221, DCAR_032260, DCAR_032276, DCAR_032299, DCAR_032342, DCAR_032366, DCAR_032371, DCAR_032457, DCAR_032461, DCAR_032462, DCAR_032480
